# Arginine biosynthesis - Prevotella denticola
KEGG pathway pdn00220
Organism: Prevotella denticola (Prokaryotes > Bacteria > Bacteroidota > Prevotella)
Derived from the reference map by orthology, which does not show that the pathway is active here.
Class: Metabolism > Amino acid metabolism

[Reactions]
* Ammonia => L-Glutamine. ATP + L-Glutamate + Ammonia <=> ADP + Orthophosphate + L-Glutamine (R00253, EC 6.3.1.2). Catalysed by glutamine synthetase: glnA (HMPREF9137_0797), HMPREF9137_1467.
* L-Glutamate <=> Ammonia. L-Glutamate + NADP+ + H2O <=> 2-Oxoglutarate + Ammonia + NADPH + H+ (R00248, EC 1.4.1.4). Catalysed by glutamate dehydrogenase (NADP+): gdhA (HMPREF9137_1402), gdh (HMPREF9137_2199).
* 2-Oxoglutarate => L-Glutamate. L-Aspartate + 2-Oxoglutarate <=> Oxaloacetate + L-Glutamate (R00355, EC 2.6.1.1). Catalysed by aspartate aminotransferase: HMPREF9137_2312, HMPREF9137_1979.
